photorespiration

Organism: Helianthus annuus
Source: SunflowerCyc enzyme list, placed on PMN pathways by enzyme name (computationally predicted pathway/genome database)

Identifier: PWY-181
Synonyms: C2 photorespiratory carbon oxidation cycle; PCO cycle
Pathway class: Photosynthesis
Linked pathways: glycolate -> glycolate and glyoxylate degradation II; hydrogen peroxide -> superoxide radicals degradation; 3-phospho-D-glycerate -> Calvin-Benson-Bassham cycle; D-ribulose-1,5-bisphosphate -> Calvin-Benson-Bassham cycle
Evidence in the reference record: computational

Summary (from the reference record of this pathway):
General Information: Rubisco (ribulose bisphosphate carboxylase/oxygenase) is a bifunctional enzyme that catalyzes both the carboxylation and oxygenation of D-ribulose-1,5-bisphosphate (RuBP). The carboxylation process is generally known as CO2 fixation (Calvin-Benson-Bassham cycle) whereas the oxygenation process is known as photorespiration (this pathway). Oxygenation of RuBP leads to the production of one molecule of 3-phospho-D-glycerate and one of 2-phosphoglycolate. The two substrates (O2 and CO2) are competitive with regard to rubisco, so that an increase in CO2 concentration inhibits oxygenation and vice versa. Another important factor influencing the rate of oxygenation is temperature. Photorespiration is enhanced by high temperature. The reasons for this are twofold: (i) as temperatures increase the solubility of CO2 diminishes more rapidly than that of O2 and (ii) the specificity factor (Ω) of Rubisco (which represents a measure of the relative specificity of CO2 with O2) decreases with increasing temperatures between 7°C and 35°C. Under conditions of low CO2 and high O2 concentrations, RuBP is oxidized to 3-phosphoglycerate and 2-phosphoglycolate. The latter cannot be used in the Calvin-Benson-Bassham cycle and, instead, is salvaged in the photorespiration pathway. This salvage pathway involves three types of organelles: chloroplasts, peroxisomes and mitochondria. The main features of this pathway include: (i) the conversion of two-carbon molecule, 2-phosphoglycolate, into glycine; (ii) the decarboxylation of two glycines, which generates serine, CO2 and NH3; and (iii) the conversion of the three-carbon serine into 3-phosphoglycerate, which re-enters the CO2 fixation Calvin-Benson-Bassham cycle. The first step of the pathway involves the dephosphorylation of 2-phosphoglycolate, which not only recycles Pi within the chloroplast but also prevents accumulation of 2-phosphoglycolate, a potent inhibitor of triose-P isomerase (EC 5.3.1.1). In its dephosphorylated form glycolate is exported to the cytoplasm where it is oxidized in the peroxisomes to glyoxylate. The hydrogen peroxide generated during this step is detoxified by catalases (see superoxide radicals degradation; [PMID 15012254]) in the peroxisome. Glyoxylate is then converted into glycine by two different enzymes: serine:glyoxylate aminotransferase (EC 2.6.1.45) and glutamate:glyoxylate aminotransferase (EC 2.6.1.4). The actual desired outcome is the conversion of glyoxylate into hydroxypyruvate, which is the other products of serine:glyoxylate aminotransferase (glyoxylate + L-serine ↔ hydroxypyruvate + glycine). Glycine is in fact converted into serine in the mitochondrion by glycine decarboxylase where it is extremely abundant. Glycine decarboxylase has four different subunit (P, H, T and L), which catalyze the transfer of a methylene group from glycine to tetrahydropteroyl mono-L-glutamate with the concomitant release of NH3 and CO2, and production of NADH. [Note: NH3, which is an extremely valuable resource, is efficiently refixed by glutamine synthetase (EC 6.3.1.2) in the chloroplast. Moreover, the release of CO2 during the formation of serine decreases the overall efficiency of photosynthesis.] The methylene group is then transferred to another glycine molecule to form serine by a serine hydroxylmetyltransferase (EC 2.1.2.1). Back in the peroxisome, serine is used to convert glyoxylate into hydroxypyruvate via serine:glyoxylate aminotransferase (EC 2.6.1.45) as mentioned above. The last of the peroxisome steps consists in the reduction of hydroxypyruvate into D-glycerate by an NADH-dependent hydroxypyruvate reductase. Glycerate is then redirected to the chloroplast where it is phosphorylated to 3-phospho-D-glycerate and reenters the Calvin cycle. The outcome of photorespiration is loss of CO2 and energy in photosynthetic cells. The biological function of photorespiration is not clear. One possibility is that photorespiration is necessary under conditions of high light intensity and low CO2 concentration (i.e. when stomata is closed under water stress) to dissipate excess ATP and reducing power from the photosynthesis light reactions, thus to prevent damage to the photosynthetic apparatus.

Reactions in order:
1. D-ribulose-1,5-bisphosphate + dioxygen => 2-phosphoglycolate + 3-phospho-D-glycerate + 2 H+ (EC 1.13.11; RXN-961)
   no enzyme is linked to this step in the database
2. H2O + 2-phosphoglycolate => glycolate + phosphate (EC 3.1.3.18; GPH-RXN)
   enzyme: phosphoglycolate phosphatase, encoded by HanXRQChr05g0142961, HanXRQChr01g0003501
3. glycolate + dioxygen => glyoxylate + hydrogen peroxide (EC 1.1.3.15; RXN-969)
   no enzyme is linked to this step in the database
4. glycine + hydroxypyruvate <=> glyoxylate + L-serine (EC 2.6.1.45; SERINE-GLYOXYLATE-AMINOTRANSFERASE-RXN)
   enzyme: serine-glyoxylate aminotransferase, encoded by HanXRQChr12g0381201
5. H+ + hydroxypyruvate + NADH <=> D-glycerate + NAD+ (EC 1.1.1.29; GLYCERATE-DEHYDROGENASE-RXN)
   no enzyme is linked to this step in the database
6. D-glycerate + ATP => H+ + 3-phospho-D-glycerate + ADP (EC 2.7.1.31; GLY3KIN-RXN)
   enzyme: D-glycerate 3-kinase, encoded by HanXRQChr04g0096441, HanXRQChr02g0032631
7. glycine + a tetrahydrofolate + NAD+ => a 5,10-methylenetetrahydrofolate + ammonium + CO2 + NADH (EC 1.4.1.27; GCVMULTI-RXN)
   enzyme: gcv system, encoded by HanXRQChr14g0447441, HanXRQChr02g0033071
   follows step 4
8. L-glutamate + glyoxylate <=> 2-oxoglutarate + glycine (EC 2.6.1.4; GLYCINE-AMINOTRANSFERASE-RXN)
   enzyme: glycine transaminase, encoded by HanXRQChr12g0381201, HanXRQChr08g0208091
   follows step 3
9. glycine + a 5,10-methylenetetrahydrofolate + H2O <=> L-serine + a tetrahydrofolate (EC 2.1.2.1; GLYOHMETRANS-RXN)
   enzyme: 5,10-methylenetetrahydrofolate:glycine hydroxymethyltransferase, encoded by HanXRQChr16g0511981, HanXRQChr05g0163671, HanXRQChr14g0436381, HanXRQChr14g0455201, HanXRQChr01g0002211, HanXRQChr17g0548331, HanXRQChr06g0181221, HanXRQChr15g0485781, HanXRQChr15g0475391, HanXRQChr11g0324441, HanXRQChr10g0298111
   follows step 7

Genes (19): HanXRQChr05g0142961, HanXRQChr01g0003501, HanXRQChr12g0381201, HanXRQChr04g0096441, HanXRQChr02g0032631, HanXRQChr14g0447441, HanXRQChr02g0033071, HanXRQChr08g0208091, HanXRQChr16g0511981, HanXRQChr05g0163671, HanXRQChr14g0436381, HanXRQChr14g0455201, HanXRQChr01g0002211, HanXRQChr17g0548331, HanXRQChr06g0181221, HanXRQChr15g0485781, HanXRQChr15g0475391, HanXRQChr11g0324441, HanXRQChr10g0298111
